Riboflavin/FAD biosynthesis in Rhodospirillum rubrum ATCC 11170

Genome GCF_000013085.1 (Alphaproteobacteria); 8 of 12 orthologous groups present.

- ribA, GTP cyclohydrolase II (COG0807; EC 3.5.4.25): RRU_RS09470 (WP_014626255.1, 370 aa), RRU_RS18780 (WP_011391384.1, 384 aa)
  GTP + 4 H2O = 2,5-diamino-6-hydroxy-4-(5-phosphoribosylamino)-pyrimidine + formate + 2 phosphate + 3 H(+)
- ArfB, 2-amino-5-formylamino-6-ribosylaminopyrimidin-4-one 5'-monophosphate deformylase (COG1402; EC 3.5.1.102): RRU_RS11195 (WP_011390008.1, 247 aa), RRU_RS19245 (WP_011391476.1, 250 aa)
  2-amino-5-formylamino-6-(5-phospho-D-ribosylamino)pyrimidin-4(3H)-one + H2O = 2,5-diamino-6-(1-D-ribosylamino)pyrimidin-4(3H)-one 5'-phosphate + formate + H(+)
- RibD1, Diaminohydroxyphosphoribosylaminopyrimidine deaminase (COG0117; EC 3.5.4.26): RRU_RS09480 (WP_014626256.1, 376 aa)
  2,5-diamino-6-hydroxy-4-(5-phosphoribosylamino)-pyrimidine + H2O + H(+) = 5-amino-6-(5-phospho-D-ribosylamino)uracil + NH4(+)
- RibD2, 5-amino-6-(5-phosphoribosylamino)uracil reductase (COG1985; EC 1.1.1.193): RRU_RS09480 (WP_014626256.1, 376 aa)
  5-amino-6-(5-phospho-D-ribitylamino)uracil + NADP(+) = 5-amino-6-(5-phospho-D-ribosylamino)uracil + NADPH + H(+)
- RibB, 3,4-dihydroxy-2-butanone 4-phosphate synthase (COG0108; EC 4.1.99.12): RRU_RS09470 (WP_014626255.1, 370 aa), RRU_RS11380 (WP_011390046.1, 214 aa)
  D-ribulose 5-phosphate = (2S)-2-hydroxy-3-oxobutyl phosphate + formate + H(+)
- RibE, 6,7-dimethyl-8-ribityllumazine synthase (COG0054; EC 2.5.1.78): RRU_RS09465 (WP_011389575.1, 153 aa)
  (2S)-2-hydroxy-3-oxobutyl phosphate + 5-amino-6-(D-ribitylamino)uracil = 6,7-dimethyl-8-(1-D-ribityl)lumazine + phosphate + 2 H2O + H(+)
- RibC, Riboflavin synthase (COG0307; EC 2.5.1.9): RRU_RS09475 (WP_011389577.1, 196 aa)
  2 6,7-dimethyl-8-(1-D-ribityl)lumazine + H(+) = 5-amino-6-(D-ribitylamino)uracil + riboflavin
- RibF1, FAD synthase (COG0196; EC 2.7.7.2): RRU_RS15315 (WP_011390713.1, 317 aa)
  FMN + ATP + H(+) = FAD + diphosphate
Not found in this genome: gch3 (COG2429), RibCA (COG1731), RifK (COG1339), RibL (COG0615)
